E4F1: predicted functional interactions
Reactome functional interaction network. Organism: Homo sapiens.

E4F1 has a predicted functional interaction (classifier score) with EHMT2 (0.89), GATA1 (0.88), GATA5 (0.88), GZF1 (0.91), HDAC1 (0.89), HIC2 (0.93), HIVEP1 (0.89), SF3B1 (0.89), SMARCA4 (0.89), ZFHX3 (0.89), ZIC4 (0.88), ZNF205 (0.95), ZNF217 (0.89), ZNF266 (0.89), ZNF425 (0.88), ZNF70 (0.91), ZNF771 (0.91), ZSCAN25 (0.91).